One subsystem of EMBL GEMs Lysobacter arseniciresistens ZS79, a genome-scale metabolic model of Lysobacter arseniciresistens ZS79: 118 reactions and 39 genes.
The model file names no subsystems; reactions are grouped by the subsystem or pathway that their identifiers have in BiGG, VMH, KEGG or MetaCyc, so a group may be only a fragment of its pathway.

reaction | equation | compartment | EC | gene rule | PMID
3-oxoacyl-[acyl-carrier-protein] reductase (n-C4:0) | Acetoacetyl-ACP + H+ + Nicotinamide adenine dinucleotide phosphate - reduced <=> (3R)-3-Hydroxyacyl-[acyl-carrier protein] + Nicotinamide adenine dinucleotide phosphate | cytosol | 1.1.1.100 | WP_036207023.1 or WP_036212086.1 or WP_036213481.1 | -
3-hydroxyacyl-[acyl-carrier-protein] dehydratase (n-C4:0) | (3R)-3-Hydroxyacyl-[acyl-carrier protein] => But-2-enoyl-[acyl-carrier protein] + H2O | cytosol | 4.2.1.58 | WP_036208336.1 or WP_081974738.1 | -
Enoyl-[acyl-carrier-protein] reductase (NADH) (n-C4:0) | But-2-enoyl-[acyl-carrier protein] + H+ + Nicotinamide adenine dinucleotide - reduced => Butyryl-ACP (n-C4:0ACP) + Nicotinamide adenine dinucleotide | cytosol | 2.3.1.- | WP_036208460.1 | -
3-oxoacyl-[acyl-carrier-protein] synthase (n-C6:0) | Butyryl-ACP (n-C4:0ACP) + H+ + Malonyl-[acyl-carrier protein] => 3-Oxohexanoyl-[acyl-carrier protein] + Acyl carrier protein + CO2 | cytosol | 2.3.1.86 | WP_036207020.1 or WP_036207026.1 or WP_036209453.1 or WP_036212073.1 | -
3-oxoacyl-[acyl-carrier-protein] reductase (n-C6:0) | 3-Oxohexanoyl-[acyl-carrier protein] + H+ + Nicotinamide adenine dinucleotide phosphate - reduced <=> (R)-3-Hydroxyhexanoyl-[acyl-carrier protein] + Nicotinamide adenine dinucleotide phosphate | cytosol | 2.3.1.86 | WP_036207023.1 or WP_036212086.1 or WP_036213481.1 | -
3-hydroxyacyl-[acyl-carrier-protein] dehydratase (n-C6:0) | (R)-3-Hydroxyhexanoyl-[acyl-carrier protein] => H2O + Trans-Hex-2-enoyl-[acyl-carrier protein] | cytosol | 4.2.1.59 | WP_036208336.1 or WP_081974738.1 | -
Enoyl-[acyl-carrier-protein] reductase (NADH) (n-C6:0) | H+ + Nicotinamide adenine dinucleotide - reduced + Trans-Hex-2-enoyl-[acyl-carrier protein] => Hexanoyl-ACP (n-C6:0ACP) + Nicotinamide adenine dinucleotide | cytosol | 2.3.1.- | WP_036208460.1 | -
3-oxoacyl-[acyl-carrier-protein] synthase (n-C8:0) | H+ + Hexanoyl-ACP (n-C6:0ACP) + Malonyl-[acyl-carrier protein] => 3-Oxooctanoyl-[acyl-carrier protein] + Acyl carrier protein + CO2 | cytosol | 2.3.1.86 | WP_036207020.1 or WP_036207026.1 or WP_036209453.1 or WP_036212073.1 | -
3-oxoacyl-[acyl-carrier-protein] reductase (n-C8:0) | 3-Oxooctanoyl-[acyl-carrier protein] + H+ + Nicotinamide adenine dinucleotide phosphate - reduced <=> (R)-3-Hydroxyoctanoyl-[acyl-carrier protein] + Nicotinamide adenine dinucleotide phosphate | cytosol | 2.3.1.86 | WP_036207023.1 or WP_036212086.1 or WP_036213481.1 | -
3-hydroxyacyl-[acyl-carrier-protein] dehydratase (n-C8:0) | (R)-3-Hydroxyoctanoyl-[acyl-carrier protein] => H2O + Trans-Oct-2-enoyl-[acyl-carrier protein] | cytosol | 4.2.1.59 | WP_036208336.1 or WP_081974738.1 | -
Enoyl-[acyl-carrier-protein] reductase (NADH) (n-C8:0) | H+ + Nicotinamide adenine dinucleotide - reduced + Trans-Oct-2-enoyl-[acyl-carrier protein] => Nicotinamide adenine dinucleotide + Octanoyl-ACP (n-C8:0ACP) | cytosol | 2.3.1.- | WP_036208460.1 | -
3-oxoacyl-[acyl-carrier-protein] synthase (n-C10:0) | H+ + Malonyl-[acyl-carrier protein] + Octanoyl-ACP (n-C8:0ACP) => 3-Oxodecanoyl-[acyl-carrier protein] + Acyl carrier protein + CO2 | cytosol | 2.3.1.86 | WP_036207020.1 or WP_036207026.1 or WP_036209453.1 or WP_036212073.1 | -
3-oxoacyl-[acyl-carrier-protein] reductase (n-C10:0) | 3-Oxodecanoyl-[acyl-carrier protein] + H+ + Nicotinamide adenine dinucleotide phosphate - reduced <=> (R)-3-Hydroxydecanoyl-[acyl-carrier protein] + Nicotinamide adenine dinucleotide phosphate | cytosol | 2.3.1.86 | WP_036207023.1 or WP_036212086.1 or WP_036213481.1 | -
3-hydroxyacyl-[acyl-carrier-protein] dehydratase (n-C10:0) | (R)-3-Hydroxydecanoyl-[acyl-carrier protein] => H2O + Trans-Dec-2-enoyl-[acyl-carrier protein] | cytosol | 4.2.1.59 | WP_036208336.1 or WP_081974738.1 | -
Enoyl-[acyl-carrier-protein] reductase (NADH) (n-C10:0) | H+ + Nicotinamide adenine dinucleotide - reduced + Trans-Dec-2-enoyl-[acyl-carrier protein] => Decanoyl-ACP (n-C10:0ACP) + Nicotinamide adenine dinucleotide | cytosol | 2.3.1.- | WP_036208460.1 | -
3-oxoacyl-[acyl-carrier-protein] synthase (n-C12:0) | Decanoyl-ACP (n-C10:0ACP) + H+ + Malonyl-[acyl-carrier protein] => 3-Oxododecanoyl-[acyl-carrier protein] + Acyl carrier protein + CO2 | cytosol | 2.3.1.86 | WP_036207020.1 or WP_036207026.1 or WP_036209453.1 or WP_036212073.1 | -
3-oxoacyl-[acyl-carrier-protein] reductase (n-C12:0) | 3-Oxododecanoyl-[acyl-carrier protein] + H+ + Nicotinamide adenine dinucleotide phosphate - reduced <=> (R)-3-Hydroxydodecanoyl-[acyl-carrier protein] + Nicotinamide adenine dinucleotide phosphate | cytosol | 2.3.1.86 | WP_036207023.1 or WP_036212086.1 or WP_036213481.1 | -
3-hydroxyacyl-[acyl-carrier-protein] dehydratase (n-C12:0) | (R)-3-Hydroxydodecanoyl-[acyl-carrier protein] => H2O + Trans-Dodec-2-enoyl-[acyl-carrier protein] | cytosol | 4.2.1.59 | WP_036208336.1 or WP_081974738.1 | -
Enoyl-[acyl-carrier-protein] reductase (NADH) (n-C12:0) | H+ + Nicotinamide adenine dinucleotide - reduced + Trans-Dodec-2-enoyl-[acyl-carrier protein] => Dodecanoyl-ACP (n-C12:0ACP) + Nicotinamide adenine dinucleotide | cytosol | 2.3.1.- | WP_036208460.1 | -
3-oxoacyl-[acyl-carrier-protein] synthase (n-C14:0) | Dodecanoyl-ACP (n-C12:0ACP) + H+ + Malonyl-[acyl-carrier protein] => 3-Oxotetradecanoyl-[acyl-carrier protein] + Acyl carrier protein + CO2 | cytosol | 2.3.1.86 | WP_036207020.1 or WP_036207026.1 or WP_036209453.1 or WP_036212073.1 | -
3-oxoacyl-[acyl-carrier-protein] reductase (n-C14:0) | 3-Oxotetradecanoyl-[acyl-carrier protein] + H+ + Nicotinamide adenine dinucleotide phosphate - reduced <=> (R)-3-Hydroxytetradecanoyl-[acyl-carrier protein] + Nicotinamide adenine dinucleotide phosphate | cytosol | 2.3.1.86 | WP_036207023.1 or WP_036212086.1 or WP_036213481.1 | -
3-hydroxyacyl-[acyl-carrier-protein] dehydratase (n-C14:0) | (R)-3-Hydroxytetradecanoyl-[acyl-carrier protein] => H2O + Trans-Tetradec-2-enoyl-[acyl-carrier protein] | cytosol | 4.2.1.59 | WP_036208336.1 or WP_081974738.1 | -
Enoyl-[acyl-carrier-protein] reductase (NADH) (n-C14:0) | H+ + Nicotinamide adenine dinucleotide - reduced + Trans-Tetradec-2-enoyl-[acyl-carrier protein] => Myristoyl-ACP (n-C14:0ACP) + Nicotinamide adenine dinucleotide | cytosol | 2.3.1.- | WP_036208460.1 | -
3-oxoacyl-[acyl-carrier-protein] synthase (n-C16:0) | H+ + Malonyl-[acyl-carrier protein] + Myristoyl-ACP (n-C14:0ACP) => 3-Oxohexadecanoyl-[acyl-carrier protein] + Acyl carrier protein + CO2 | cytosol | 2.3.1.86 | WP_036207020.1 or WP_036207026.1 or WP_036209453.1 or WP_036212073.1 | -
3-oxoacyl-[acyl-carrier-protein] reductase (n-C16:0) | 3-Oxohexadecanoyl-[acyl-carrier protein] + H+ + Nicotinamide adenine dinucleotide phosphate - reduced <=> R-3-hydroxypalmitoyl-[acyl-carrier protein] + Nicotinamide adenine dinucleotide phosphate | cytosol | 2.3.1.86 | WP_036207023.1 or WP_036212086.1 or WP_036213481.1 | -
3-hydroxyacyl-[acyl-carrier-protein] dehydratase (n-C16:0) | R-3-hydroxypalmitoyl-[acyl-carrier protein] => H2O + Trans-Hexadec-2-enoyl-[acyl-carrier protein] | cytosol | 4.2.1.59 | WP_036208336.1 or WP_081974738.1 | -
Enoyl-[acyl-carrier-protein] reductase (NADH) (n-C16:0) | H+ + Nicotinamide adenine dinucleotide - reduced + Trans-Hexadec-2-enoyl-[acyl-carrier protein] => Nicotinamide adenine dinucleotide + Palmitoyl-ACP (n-C16:0ACP) | cytosol | 1.3.1.9 | WP_036208460.1 | -
3-oxoacyl-[acyl-carrier-protein] synthase (n-C18:0) | H+ + Malonyl-[acyl-carrier protein] + Palmitoyl-ACP (n-C16:0ACP) => 3-Oxooctadecanoyl-[acyl-carrier protein] + Acyl carrier protein + CO2 | cytosol | 2.3.1.41 | WP_036207020.1 or WP_036207026.1 or WP_036209453.1 or WP_036212073.1 | -
3-oxoacyl-[acyl-carrier-protein] reductase (n-C18:0) | 3-Oxooctadecanoyl-[acyl-carrier protein] + H+ + Nicotinamide adenine dinucleotide phosphate - reduced <=> (R)-3-Hydroxyoctadecanoyl-[acyl-carrier protein] + Nicotinamide adenine dinucleotide phosphate | cytosol | 1.1.1.100 | WP_036207023.1 or WP_036212086.1 or WP_036213481.1 | -
3-hydroxyacyl-[acyl-carrier-protein] dehydratase (n-C18:0) | (R)-3-Hydroxyoctadecanoyl-[acyl-carrier protein] => H2O + Trans-octadec-2-enoyl-[acyl-carrier protein] | cytosol | 4.2.1.61 | WP_036208336.1 or WP_081974738.1 | -
Enoyl-[acyl-carrier-protein] reductase (NADH) (n-C18:0) | H+ + Nicotinamide adenine dinucleotide - reduced + Trans-octadec-2-enoyl-[acyl-carrier protein] => Nicotinamide adenine dinucleotide + Octadecanoyl-ACP (n-C18:0ACP) | cytosol | 1.3.1.9 | WP_036208460.1 | -
Enoyl-[acyl-carrier-protein] reductase (NADPH) (n-C18:0) | H+ + Nicotinamide adenine dinucleotide phosphate - reduced + Trans-octadec-2-enoyl-[acyl-carrier protein] => Nicotinamide adenine dinucleotide phosphate + Octadecanoyl-ACP (n-C18:0ACP) | cytosol | 1.3.1.10 | WP_036208460.1 | -
Acyl-[acyl-carrier-protein] synthetase (n-C14:0) | Acyl carrier protein + ATP + Tetradecanoate (n-C14:0) => AMP + Myristoyl-ACP (n-C14:0ACP) + Diphosphate | cytosol | 6.2.1.20 | WP_036210721.1 | -
Acyl-[acyl-carrier-protein] synthetase  (n-C14:1) | Acyl carrier protein + ATP + Tetradecenoate (n-C14:1) => AMP + Diphosphate + Cis-tetradec-7-enoyl-[acyl-carrier protein] (n-C14:1) | cytosol | 6.2.1.20 | WP_036210721.1 | -
3-oxoacyl-[acyl-carrier-protein] synthase (n-C16:1) | H+ + Malonyl-[acyl-carrier protein] + Cis-tetradec-7-enoyl-[acyl-carrier protein] (n-C14:1) => 3-oxo-cis-palm-9-eoyl-[acyl-carrier protein] + Acyl carrier protein + CO2 | cytosol | 2.3.1.41 | WP_036207020.1 or WP_036207026.1 or WP_036209453.1 or WP_036212073.1 | -
3-oxoacyl-[acyl-carrier-protein] reductase (n-C16:1) | 3-oxo-cis-palm-9-eoyl-[acyl-carrier protein] + H+ + Nicotinamide adenine dinucleotide phosphate - reduced => (R)-3-hydroxy-cis-palm-9-eoyl-[acyl-carrier protein] + Nicotinamide adenine dinucleotide phosphate | cytosol | 1.1.1.100 | WP_036207023.1 or WP_036212086.1 or WP_036213481.1 | -
3-hydroxyacyl-[acyl-carrier-protein] dehydratase (n-C16:1) | (R)-3-hydroxy-cis-palm-9-eoyl-[acyl-carrier protein] => H2O + Trans-3-cis-9-palmitoleoyl-[acyl-carrier protein] | cytosol | 4.2.1.61 | WP_036208336.1 or WP_081974738.1 | -
Enoyl-[acyl-carrier-protein] reductase (NADH) (n-C16:1) | H+ + Nicotinamide adenine dinucleotide - reduced + Trans-3-cis-9-palmitoleoyl-[acyl-carrier protein] => Cis-hexadec-9-enoyl-[acyl-carrier protein] (n-C16:1) + Nicotinamide adenine dinucleotide | cytosol | 1.3.1.9 | WP_036208460.1 | -
3-oxoacyl-[acyl-carrier-protein] synthase (n-C18:1) | H+ + Cis-hexadec-9-enoyl-[acyl-carrier protein] (n-C16:1) + Malonyl-[acyl-carrier protein] => 3-oxo-cis-vacc-11-enoyl-[acyl-carrier protein] + Acyl carrier protein + CO2 | cytosol | 2.3.1.179 | WP_036207020.1 or WP_036207026.1 or WP_036209453.1 or WP_036212073.1 | -
3-oxoacyl-[acyl-carrier-protein] reductase (n-C18:1) | 3-oxo-cis-vacc-11-enoyl-[acyl-carrier protein] + H+ + Nicotinamide adenine dinucleotide phosphate - reduced => (R)-3-hydroxy-cis-vacc-11-enoyl-[acyl-carrier protein] + Nicotinamide adenine dinucleotide phosphate | cytosol | 1.1.1.100 | WP_036207023.1 or WP_036212086.1 or WP_036213481.1 | -
3-hydroxyacyl-[acyl-carrier-protein] dehydratase (n-C18:1) | (R)-3-hydroxy-cis-vacc-11-enoyl-[acyl-carrier protein] => H2O + Trans-3-cis-11-vacceoyl-[acyl-carrier protein] | cytosol | 4.2.1.61 | WP_036208336.1 or WP_081974738.1 | -
Enoyl-[acyl-carrier-protein] reductase (NADH) (n-C18:1) | H+ + Nicotinamide adenine dinucleotide - reduced + Trans-3-cis-11-vacceoyl-[acyl-carrier protein] => Nicotinamide adenine dinucleotide + Cis-octadec-11-enoyl-[acyl-carrier protein] (n-C18:1) | cytosol | 1.3.1.9 | WP_036208460.1 | -
Enoyl-[acyl-carrier-protein] reductase (NADPH) (n-C18:1) | H+ + Nicotinamide adenine dinucleotide phosphate - reduced + Trans-3-cis-11-vacceoyl-[acyl-carrier protein] => Nicotinamide adenine dinucleotide phosphate + Cis-octadec-11-enoyl-[acyl-carrier protein] (n-C18:1) | cytosol | 1.3.1.10 | WP_036208460.1 | -
Acyl-[acyl-carrier-protein] synthetase  (n-C16:0) | Acyl carrier protein + ATP + Hexadecanoate (n-C16:0) => AMP + Palmitoyl-ACP (n-C16:0ACP) + Diphosphate | cytosol | 6.2.1.20 | WP_036210721.1 | -
Acyl-[acyl-carrier-protein] synthetase  (n-C16:1) | Acyl carrier protein + ATP + Hexadecenoate (n-C16:1) => AMP + Cis-hexadec-9-enoyl-[acyl-carrier protein] (n-C16:1) + Diphosphate | cytosol | - | WP_036210721.1 | -
Acyl-[acyl-carrier-protein] synthetase  (n-C18:1) | Acyl carrier protein + ATP + Octadecenoate (n-C18:1) => AMP + Cis-octadec-11-enoyl-[acyl-carrier protein] (n-C18:1) + Diphosphate | cytosol | - | WP_036210721.1 | -
Acyl-[acyl-carrier-protein] synthetase  (n-C18:0) | Acyl carrier protein + ATP + Octadecanoate (n-C18:0) => AMP + Octadecanoyl-ACP (n-C18:0ACP) + Diphosphate | cytosol | 6.2.1.20 | WP_036210721.1 | -
Acyl-[acyl-carrier-protein] synthetase  (n-C12:0) | Acyl carrier protein + ATP + Dodecanoate (n-C12:0) => AMP + Dodecanoyl-ACP (n-C12:0ACP) + Diphosphate | cytosol | 6.2.1. | WP_036210721.1 | -
Acyl-[acyl-carrier-protein] synthetase  (n-C10:0) | Acyl carrier protein + ATP + Decanoate (n-C10:0) => AMP + Decanoyl-ACP (n-C10:0ACP) + Diphosphate | cytosol | 6.2.1.20 | WP_036210721.1 | -
Acyl-[acyl-carrier-protein] synthetase  (n-C8:0) | Acyl carrier protein + ATP + Octanoate (n-C8:0) => AMP + Octanoyl-ACP (n-C8:0ACP) + Diphosphate | cytosol | 6.2.1. | WP_036210721.1 | -
Enoyl-[acyl-carrier-protein] reductase (NADPH) (n-C16:1) | H+ + Nicotinamide adenine dinucleotide phosphate - reduced + Trans-3-cis-9-palmitoleoyl-[acyl-carrier protein] => Cis-hexadec-9-enoyl-[acyl-carrier protein] (n-C16:1) + Nicotinamide adenine dinucleotide phosphate | cytosol | 1.3.1.10 | WP_036208460.1 | -
Enoyl-[acyl-carrier-protein] reductase (NADPH) (n-C16:0) | H+ + Nicotinamide adenine dinucleotide phosphate - reduced + Trans-Hexadec-2-enoyl-[acyl-carrier protein] => Nicotinamide adenine dinucleotide phosphate + Palmitoyl-ACP (n-C16:0ACP) | cytosol | 1.3.1.10 | WP_036208460.1 | -
Enoyl-[acyl-carrier-protein] reductase (NADPH) (n-C14:0) | H+ + Nicotinamide adenine dinucleotide phosphate - reduced + Trans-Tetradec-2-enoyl-[acyl-carrier protein] => Myristoyl-ACP (n-C14:0ACP) + Nicotinamide adenine dinucleotide phosphate | cytosol | 2.3.1.86 | WP_036208460.1 | -
Enoyl-[acyl-carrier-protein] reductase (NADPH) (n-C12:0) | H+ + Nicotinamide adenine dinucleotide phosphate - reduced + Trans-Dodec-2-enoyl-[acyl-carrier protein] => Dodecanoyl-ACP (n-C12:0ACP) + Nicotinamide adenine dinucleotide phosphate | cytosol | 2.3.1.86 | WP_036208460.1 | -
Enoyl-[acyl-carrier-protein] reductase (NADPH) (n-C10:0) | H+ + Nicotinamide adenine dinucleotide phosphate - reduced + Trans-Dec-2-enoyl-[acyl-carrier protein] => Decanoyl-ACP (n-C10:0ACP) + Nicotinamide adenine dinucleotide phosphate | cytosol | 2.3.1.86 | WP_036208460.1 | -
Trans-2-decenoyl-ACP isomerase | Trans-Dec-2-enoyl-[acyl-carrier protein] <=> Cis-dec-3-enoyl-[acyl-carrier protein] (n-C10:1) | cytosol | - | WP_036208336.1 or WP_081974738.1 | -
3-oxoacyl-[acyl-carrier-protein] synthase (n-C12:1) | Cis-dec-3-enoyl-[acyl-carrier protein] (n-C10:1) + H+ + Malonyl-[acyl-carrier protein] => 3-oxo-cis-dodec-5-enoyl-[acyl-carrier protein] + Acyl carrier protein + CO2 | cytosol | 2.3.1.41 | WP_036207020.1 or WP_036207026.1 or WP_036209453.1 or WP_036212073.1 | -
3-oxoacyl-[acyl-carrier-protein] reductase (n-C12:1) | 3-oxo-cis-dodec-5-enoyl-[acyl-carrier protein] + H+ + Nicotinamide adenine dinucleotide phosphate - reduced => (R)-3-hydroxy-cis-dodec-5-enoyl-[acyl-carrier protein] + Nicotinamide adenine dinucleotide phosphate | cytosol | 1.1.1.100 | WP_036207023.1 or WP_036212086.1 or WP_036213481.1 | -
3-hydroxyacyl-[acyl-carrier-protein] dehydratase (n-C12:1) | (R)-3-hydroxy-cis-dodec-5-enoyl-[acyl-carrier protein] => H2O + Trans-3-cis-5-dodecenoyl-[acyl-carrier protein] | cytosol | 4.2.1.61 | WP_036208336.1 or WP_081974738.1 | -
Enoyl-[acyl-carrier-protein] reductase (NADH) (n-C12:1) | H+ + Nicotinamide adenine dinucleotide - reduced + Trans-3-cis-5-dodecenoyl-[acyl-carrier protein] => Cis-dodec-5-enoyl-[acyl-carrier protein] (n-C12:1) + Nicotinamide adenine dinucleotide | cytosol | 1.3.1.9 | WP_036208460.1 | -
3-oxoacyl-[acyl-carrier-protein] synthase (n-C14:1) | Cis-dodec-5-enoyl-[acyl-carrier protein] (n-C12:1) + H+ + Malonyl-[acyl-carrier protein] => 3-oxo-cis-myristol-7-eoyl-[acyl-carrier protein] + Acyl carrier protein + CO2 | cytosol | 2.3.1.41 | WP_036207020.1 or WP_036207026.1 or WP_036209453.1 or WP_036212073.1 | -
3-oxoacyl-[acyl-carrier-protein] reductase (n-C14:1) | 3-oxo-cis-myristol-7-eoyl-[acyl-carrier protein] + H+ + Nicotinamide adenine dinucleotide phosphate - reduced => (R)-3-hydroxy-cis-myristol-7-eoyl-[acyl-carrier protein] + Nicotinamide adenine dinucleotide phosphate | cytosol | 1.1.1.100 | WP_036207023.1 or WP_036212086.1 or WP_036213481.1 | -
3-hydroxyacyl-[acyl-carrier-protein] dehydratase (n-C14:1) | (R)-3-hydroxy-cis-myristol-7-eoyl-[acyl-carrier protein] => H2O + Trans-3-cis-7-myristoleoyl-[acyl-carrier protein] | cytosol | 4.2.1.61 | WP_036208336.1 or WP_081974738.1 | -
Enoyl-[acyl-carrier-protein] reductase (NADH) (n-C14:1) | H+ + Nicotinamide adenine dinucleotide - reduced + Trans-3-cis-7-myristoleoyl-[acyl-carrier protein] => Nicotinamide adenine dinucleotide + Cis-tetradec-7-enoyl-[acyl-carrier protein] (n-C14:1) | cytosol | 1.3.1.9 | WP_036208460.1 | -
Enoyl-[acyl-carrier-protein] reductase (NADPH) (n-C14:1) | H+ + Nicotinamide adenine dinucleotide phosphate - reduced + Trans-3-cis-7-myristoleoyl-[acyl-carrier protein] => Nicotinamide adenine dinucleotide phosphate + Cis-tetradec-7-enoyl-[acyl-carrier protein] (n-C14:1) | cytosol | 1.3.1.10 | WP_036208460.1 | -
Enoyl-[acyl-carrier-protein] reductase (NADPH) (n-C12:1) | H+ + Nicotinamide adenine dinucleotide phosphate - reduced + Trans-3-cis-5-dodecenoyl-[acyl-carrier protein] => Cis-dodec-5-enoyl-[acyl-carrier protein] (n-C12:1) + Nicotinamide adenine dinucleotide phosphate | cytosol | 1.3.1.10 | WP_036208460.1 | -
Enoyl-[acyl-carrier-protein] reductase (NADPH) (n-C8:0) | H+ + Nicotinamide adenine dinucleotide phosphate - reduced + Trans-Oct-2-enoyl-[acyl-carrier protein] => Nicotinamide adenine dinucleotide phosphate + Octanoyl-ACP (n-C8:0ACP) | cytosol | 2.3.1.86 | WP_036208460.1 | -
Enoyl-[acyl-carrier-protein] reductase (NADPH) (n-C6:0) | H+ + Nicotinamide adenine dinucleotide phosphate - reduced + Trans-Hex-2-enoyl-[acyl-carrier protein] => Hexanoyl-ACP (n-C6:0ACP) + Nicotinamide adenine dinucleotide phosphate | cytosol | 2.3.1.86 | WP_036208460.1 | -
Enoyl-[acyl-carrier-protein] reductase (NADPH) (n-C4:0) | But-2-enoyl-[acyl-carrier protein] + H+ + Nicotinamide adenine dinucleotide phosphate - reduced => Butyryl-ACP (n-C4:0ACP) + Nicotinamide adenine dinucleotide phosphate | cytosol | 2.3.1.86 | WP_036208460.1 | -
D-alanine-D-alanine ligase (reversible) | 2 D-Alanine + ATP <=> ADP + D-Alanyl-D-alanine + H+ + Phosphate | cytosol | 6.3.2.4 | WP_036210204.1 | -
UDP-N-acetylmuramoyl-L-alanyl-D-glutamyl-meso-2,6-diaminopimeloyl-D-alanyl-D-alanine synthetase | D-Alanyl-D-alanine + ATP + UDP-N-acetylmuramoyl-L-alanyl-D-gamma-glutamyl-meso-2,6-diaminopimelate => ADP + H+ + Phosphate + UDP-N-acetylmuramoyl-L-alanyl-D-glutamyl-meso-2,6-diaminopimeloyl-D-alanyl-D-alanine | cytosol | 6.3.2.10 | WP_052101343.1 | -
Phospho-N-acetylmuramoyl-pentapeptide-transferase (meso-2,6-diaminopimelate) | Undecaprenyl phosphate + UDP-N-acetylmuramoyl-L-alanyl-D-glutamyl-meso-2,6-diaminopimeloyl-D-alanyl-D-alanine => Undecaprenyl-diphospho-N-acetylmuramoyl-L-alanyl-D-glutamyl-meso-2,6-diaminopimeloyl-D-alanyl-D-alanine + UMP | cytosol | 2.7.8.13 | WP_036210193.1 | -
UDP-N-acetylglucosamine-N-acetylmuramyl-(pentapeptide)pyrophosphoryl-undecaprenol N-acetylglucosamine transferase | UDP-N-acetyl-D-glucosamine + Undecaprenyl-diphospho-N-acetylmuramoyl-L-alanyl-D-glutamyl-meso-2,6-diaminopimeloyl-D-alanyl-D-alanine => H+ + Undecaprenyl-diphospho-N-acetylmuramoyl-(N-acetylglucosamine)-L-ala-D-glu-meso-2,6-diaminopimeloyl-D-ala-D-ala + UDP | cytosol | 2.4.1.227 | WP_052101344.1 | -
Fatty-acid-CoA ligase (decanoate transport via vectoral Co-A coupling) | ATP [cytosol] + Coenzyme A [cytosol] + Decanoate (n-C10:0) [periplasm] + H+ [periplasm] => AMP [cytosol] + Decanoyl-CoA (n-C10:0CoA) [cytosol] + H+ [cytosol] + Diphosphate [cytosol] | several | - | WP_036212780.1 | -
Fatty-acid-CoA thioesterase (decanoate) | Decanoyl-CoA (n-C10:0CoA) + H2O => Coenzyme A + Decanoate (n-C10:0) + H+ | cytosol | 3.1.2.2 | WP_036208515.1 | -
Fatty-acid-CoA ligase (dodecanoate transport via vectoral Co-A coupling) | ATP [cytosol] + Coenzyme A [cytosol] + Dodecanoate (n-C12:0) [periplasm] + H+ [periplasm] => AMP [cytosol] + Dodecanoyl-CoA (n-C12:0CoA) [cytosol] + H+ [cytosol] + Diphosphate [cytosol] | several | - | WP_036212780.1 | -
Fatty-acid-CoA thioesterase (dodecanoate) | Dodecanoyl-CoA (n-C12:0CoA) + H2O => Coenzyme A + Dodecanoate (n-C12:0) + H+ | cytosol | 3.1.2.2 | WP_036208515.1 | -
Fatty-acid-CoA ligase (tetradecanoate transport via vectoral Co-A coupling) | ATP [cytosol] + Coenzyme A [cytosol] + H+ [periplasm] + Tetradecanoate (n-C14:0) [periplasm] => AMP [cytosol] + H+ [cytosol] + Diphosphate [cytosol] + Tetradecanoyl-CoA (n-C14:0CoA) [cytosol] | several | - | WP_036212780.1 | -
Fatty-acid-CoA thioesterase (tetradecanoate) | H2O + Tetradecanoyl-CoA (n-C14:0CoA) => Coenzyme A + H+ + Tetradecanoate (n-C14:0) | cytosol | 3.1.2.2 | WP_036207355.1 or WP_036208515.1 | -
Fatty-acid-CoA ligase (tetradecenoate transport via vectoral Co-A coupling) | ATP [cytosol] + Coenzyme A [cytosol] + H+ [periplasm] + Tetradecenoate (n-C14:1) [periplasm] => AMP [cytosol] + H+ [cytosol] + Diphosphate [cytosol] + Tetradecenoyl-CoA (n-C14:1CoA) [cytosol] | several | - | WP_036212780.1 | -
Fatty-acid-CoA thioesterase (tetradecenoate) | H2O + Tetradecenoyl-CoA (n-C14:1CoA) => Coenzyme A + H+ + Tetradecenoate (n-C14:1) | cytosol | - | WP_036208515.1 | -
Fatty-acid-CoA ligase (hexadecanoate transport via vectoral Co-A coupling) | ATP [cytosol] + Coenzyme A [cytosol] + H+ [periplasm] + Hexadecanoate (n-C16:0) [periplasm] => AMP [cytosol] + H+ [cytosol] + Palmitoyl-CoA (n-C16:0CoA) [cytosol] + Diphosphate [cytosol] | several | - | WP_036212780.1 | -
Fatty-acid-CoA thioesterase (hexadecanoate) | H2O + Palmitoyl-CoA (n-C16:0CoA) => Coenzyme A + H+ + Hexadecanoate (n-C16:0) | cytosol | 3.1.2.22 | WP_036207355.1 or WP_036208515.1 | -
Fatty-acid-CoA ligase (hexadecenoate transport via vectoral Co-A coupling) | ATP [cytosol] + Coenzyme A [cytosol] + H+ [periplasm] + Hexadecenoate (n-C16:1) [periplasm] => AMP [cytosol] + H+ [cytosol] + Hexadecenoyl-CoA (n-C16:1CoA) [cytosol] + Diphosphate [cytosol] | several | - | WP_036212780.1 | -
Fatty-acid-CoA thioesterase (hexadecenoate) | H2O + Hexadecenoyl-CoA (n-C16:1CoA) => Coenzyme A + H+ + Hexadecenoate (n-C16:1) | cytosol | - | WP_036207355.1 or WP_036208515.1 | -
Fatty-acid-CoA ligase (octadecanoate transport via vectoral Co-A coupling) | ATP [cytosol] + Coenzyme A [cytosol] + H+ [periplasm] + Octadecanoate (n-C18:0) [periplasm] => AMP [cytosol] + H+ [cytosol] + Diphosphate [cytosol] + Stearoyl-CoA (n-C18:0CoA) [cytosol] | several | - | WP_036212780.1 | -
Fatty-acid-CoA thioesterase (octadecanoate) | H2O + Stearoyl-CoA (n-C18:0CoA) => Coenzyme A + H+ + Octadecanoate (n-C18:0) | cytosol | 3.1.2.2 | WP_036208515.1 | -
Fatty-acid-CoA ligase (octadecenoate transport via vectoral Co-A coupling) | ATP [cytosol] + Coenzyme A [cytosol] + H+ [periplasm] + Octadecenoate (n-C18:1) [periplasm] => AMP [cytosol] + H+ [cytosol] + Octadecenoyl-CoA (n-C18:1CoA) [cytosol] + Diphosphate [cytosol] | several | - | WP_036212780.1 | -
Fatty-acid-CoA thioesterase (octadecenoate) | H2O + Octadecenoyl-CoA (n-C18:1CoA) => Coenzyme A + H+ + Octadecenoate (n-C18:1) | cytosol | - | WP_036208515.1 | -
Fatty-acid-CoA ligase (hexanoate transport via vectoral Co-A coupling) | ATP [cytosol] + Coenzyme A [cytosol] + H+ [periplasm] + Hexanoate (n-C6:0) [periplasm] => AMP [cytosol] + H+ [cytosol] + Hexanoyl-CoA (n-C6:0CoA) [cytosol] + Diphosphate [cytosol] | several | - | WP_036212780.1 | -
Fatty-acid-CoA thioesterase (hexanoate) | H2O + Hexanoyl-CoA (n-C6:0CoA) => Coenzyme A + H+ + Hexanoate (n-C6:0) | cytosol | - | WP_036208515.1 | -
Fatty-acid-CoA ligase (octanoate transport via vectoral Co-A coupling) | ATP [cytosol] + Coenzyme A [cytosol] + H+ [periplasm] + Octanoate (n-C8:0) [periplasm] => AMP [cytosol] + H+ [cytosol] + Octanoyl-CoA (n-C8:0CoA) [cytosol] + Diphosphate [cytosol] | several | - | WP_036212780.1 | -
Fatty-acid-CoA thioesterase (octanoate) | H2O + Octanoyl-CoA (n-C8:0CoA) => Coenzyme A + H+ + Octanoate (n-C8:0) | cytosol | - | WP_036208515.1 | -
Glucosamine-1-phosphate N-acetyltransferase | Acetyl-CoA + D-Glucosamine 1-phosphate => N-Acetyl-D-glucosamine 1-phosphate + Coenzyme A + H+ | cytosol | 2.3.1.157 | WP_036212913.1 | -
UDP-N-acetylglucosamine diphosphorylase | N-Acetyl-D-glucosamine 1-phosphate + H+ + UTP => Diphosphate + UDP-N-acetyl-D-glucosamine | cytosol | 2.7.7.23 | WP_036212913.1 | -
UDP-N-acetylglucosamine 1-carboxyvinyltransferase | Phosphoenolpyruvate + UDP-N-acetyl-D-glucosamine => Phosphate + UDP-N-acetyl-3-O-(1-carboxyvinyl)-D-glucosamine | cytosol | 2.5.1.7 | WP_036209244.1 | -
UDP-N-acetylenolpyruvoylglucosamine reductase | H+ + Nicotinamide adenine dinucleotide phosphate - reduced + UDP-N-acetyl-3-O-(1-carboxyvinyl)-D-glucosamine => Nicotinamide adenine dinucleotide phosphate + UDP-N-acetylmuramate | cytosol | 1.3.1.98 | WP_036206921.1 | -
UDP-N-acetylmuramoyl-L-alanine synthetase | L-Alanine + ATP + UDP-N-acetylmuramate => ADP + H+ + Phosphate + UDP-N-acetylmuramoyl-L-alanine | cytosol | 6.3.2.8 | WP_036210201.1 | -
UDP-N-acetylmuramoyl-L-alanyl-D-glutamate synthetase | ATP + D-Glutamate + UDP-N-acetylmuramoyl-L-alanine => ADP + H+ + Phosphate + UDP-N-acetylmuramoyl-L-alanyl-D-glutamate | cytosol | 6.3.2.9 | WP_036209169.1 | -
UDP-N-acetylmuramoyl-L-alanyl-D-glutamyl-meso-2,6-diaminopimelate synthetase | Meso-2,6-Diaminoheptanedioate + ATP + UDP-N-acetylmuramoyl-L-alanyl-D-glutamate => ADP + H+ + Phosphate + UDP-N-acetylmuramoyl-L-alanyl-D-gamma-glutamyl-meso-2,6-diaminopimelate | cytosol | 6.3.2.13 | WP_036210190.1 | -
Alpha-D-glucose cytidylyltransferase | CTP + D-Glucose 1-phosphate + H+ <=> Diphosphate + CDP-glucose | cytosol | 2.7.7.33 | - | -
CDP glucose 4 6 dehydratase | CDP-glucose => H2O + CDP-4-dehydro-6-deoxy-D-glucose | cytosol | 4.2.1.45 | - | -
CDP 4 dehydro 6 deoxyglucose reductase | H+ + Nicotinamide adenine dinucleotide - reduced + CDP-4-dehydro-6-deoxy-D-glucose => H2O + Nicotinamide adenine dinucleotide + CDP-4-dehydro-3-6-dideoxy-D-glucose | cytosol | - | - | -
CDP abequose synthase | H+ + Nicotinamide adenine dinucleotide - reduced + CDP-4-dehydro-3-6-dideoxy-D-glucose => Nicotinamide adenine dinucleotide + CDP-abequose | cytosol | - | - | -
Glucose-1-phosphate thymidylyltransferase | DTTP + D-Glucose 1-phosphate + H+ => DTDPglucose + Diphosphate | cytosol | 2.7.7.24 | WP_036209154.1 | -
DTDPglucose 4,6-dehydratase | DTDPglucose => DTDP-4-dehydro-6-deoxy-D-glucose + H2O | cytosol | 4.2.1.46 | WP_036209158.1 or WP_036211536.1 | -
DTDP-4-dehydrorhamnose 3,5-epimerase | DTDP-4-dehydro-6-deoxy-D-glucose => DTDP-4-dehydro-6-deoxy-L-mannose | cytosol | 5.1.3.13 | WP_036209151.1 | -
DTDP-4-dehydrorhamnose reductase | DTDP-4-dehydro-6-deoxy-L-mannose + H+ + Nicotinamide adenine dinucleotide phosphate - reduced => DTDP-L-rhamnose + Nicotinamide adenine dinucleotide phosphate | cytosol | 1.1.1.133 | WP_036209148.1 | -
UTP-glucose-1-phosphate uridylyltransferase (irreversible) | D-Glucose 1-phosphate + H+ + UTP => Diphosphate + UDPglucose | cytosol | 2.7.7.9 | WP_036206142.1 | -
UDPglucose 6-dehydrogenase | H2O + 2 Nicotinamide adenine dinucleotide + UDPglucose => 3 H+ + 2 Nicotinamide adenine dinucleotide - reduced + UDP-D-glucuronate | cytosol | 1.1.1.22 | WP_036213078.1 | -
Glutamine-fructose-6-phosphate transaminase | D-Fructose 6-phosphate + L-Glutamine => D-Glucosamine 6-phosphate + L-Glutamate | cytosol | 2.6.1.16 | WP_036212910.1 | -
Phosphoglucosamine mutase | D-Glucosamine 1-phosphate <=> D-Glucosamine 6-phosphate | cytosol | 5.4.2.10 | WP_036207913.1 | -
Glutamate racemase | D-Glutamate <=> L-Glutamate | cytosol | 5.1.1.3 | - | -
Myo-inositol 1-phosphatase | H2O + 1D-myo-Inositol 1-phosphate => Myo-Inositol + Phosphate | cytosol | 3.1.3.25 | WP_036207098.1 | -
O-antigen Acetyl-Transferase | Acetyl-CoA + Undecaprenyl diphosphate galactose-rhamnose-mannose-abequose => Coenzyme A + Undecaprenyl diphosphate galactose-rhamnose-mannose-abequose-acetyl | cytosol | - | - | -
Undecaprenyl-diphosphatase | H2O + Undecaprenyl diphosphate => H+ + Phosphate + Undecaprenyl phosphate | cytosol | - | WP_036213916.1 or WP_052101227.1 | -
GDP-mannose phyrophosphatase | GDP-D-mannose + H2O => GMP + 2 H+ + D-Mannose 1-phosphate | cytosol | 3.6.1.21 | WP_036210048.1 | -
Mannose-1-phosphate guanylyltransferase (GDP) | GDP + H+ + D-Mannose 1-phosphate => GDP-D-mannose + Phosphate | cytosol | 2.7.7.22 | WP_036209236.1 or WP_036213095.1 | -

Subsystem: Cell Envelope Biosynthesis